Organism: Persicitalea jodogahamensis. Proteins placed by automatic annotation (unreviewed entries).

Sub-pathway: UDP-alpha-D-glucuronate from UDP-alpha-D-glucose
Step 1 of 1: UDP-glucose 6-dehydrogenase (EC 1.1.1.22). Genes: GCM10007390_32570 (A0A8J3GAN5)
  UDP-alpha-D-glucose + 2 NAD(+) + H2O = UDP-alpha-D-glucuronate + 2 NADH + 3 H(+) [RHEA:23596]

Pathway: UDP-alpha-D-glucuronate biosynthesis (nucleotide-sugar biosynthesis) in Persicitalea jodogahamensis.
